Organism: Zea mays
Source: MapMan bin assignment (MapMan store resource 537)

Genes assigned to this bin (3):
- LOC100191339 (uncharacterized LOC100191339)
- LOC100282204 (uncharacterized LOC100282204)
- LOC103632609 (2'-deoxymugineic-acid 2'-dioxygenase)

MapMan bin: Nutrient uptake > transition metal homeostasis > uptake systems > chelation-based strategy > phytosiderophore biosynthesis > mugineic acid 3-dioxygenase
Identifier: 25.4.1.2.1.4
Parent bin: Nutrient uptake > transition metal homeostasis > uptake systems > chelation-based strategy > phytosiderophore biosynthesis
